Organism: Panicum hallii
Source: PhalliiCyc enzyme list, placed on PMN pathways by enzyme name (computationally predicted pathway/genome database)

Steps:
1. hν [cytosol] + 2 plastoquinone + 4 H+ [out] + 2 H2O [in] => 2 plastoquinol + 4 H+ [in] + dioxygen [in] (EC 1.10.3.9)
   enzyme: photosystem II, encoded by Pahal.9G362500, Pahal.9G362600, Pahal.5G139000, Pahal.3G053400, Pahal.7G225000, Pahal.2G211200, Pahal.5G243500, Pahal.4G159600, Pahal.3G216200, Pahal.2G003600, Pahal.2G028500, Pahal.2G028566, Pahal.5G474700, Pahal.9G470901, Pahal.3G462800, Pahal.6G262900, Pahal.4G159450, Pahal.4G159500, Pahal.5G120700, Pahal.2G482000, Pahal.9G306775, Pahal.9G306800, Pahal.9G307300
2. a plastoquinol + 2 oxidized plastocyanin [in] + 2 H+ [out] => a plastoquinone + 4 H+ [in] + 2 reduced plastocyanin [in] (EC 7.1.1.6)
   enzyme: plastoquinol-plastocyanin reductase, encoded by Pahal.8G180100, Pahal.2G140000, Pahal.6G008400, Pahal.1G123700
3. hν [cytosol] + a reduced plastocyanin [in] + an oxidized ferredoxin [iron-sulfur] cluster [out] => an oxidized plastocyanin [in] + a reduced ferredoxin [iron-sulfur] cluster [out] (EC 1.97.1.12)
   enzyme: photosystem I, encoded by Pahal.9G362650, Pahal.3G033900, Pahal.7G141500, Pahal.3G123250, Pahal.9G402500, Pahal.8G178600, Pahal.8G178700, Pahal.8G178800, Pahal.8G181500, Pahal.9G066000, Pahal.6G182000, Pahal.6G088600, Pahal.6G088700, Pahal.9G101400, Pahal.2G367600, Pahal.4G295900
4. NADP+ [out] + H+ [out] + 2 reduced ferredoxin [iron-sulfur] cluster [out] <=> 2 oxidized ferredoxin [iron-sulfur] cluster [out] + NADPH [out] (EC 1.18.1.2)
   no enzyme is linked to this step in the database

Genes (43): Pahal.9G362500, Pahal.9G362600, Pahal.5G139000, Pahal.3G053400, Pahal.7G225000, Pahal.2G211200, Pahal.5G243500, Pahal.4G159600, Pahal.3G216200, Pahal.2G003600, Pahal.2G028500, Pahal.2G028566, Pahal.5G474700, Pahal.9G470901, Pahal.3G462800, Pahal.6G262900, Pahal.4G159450, Pahal.4G159500, Pahal.5G120700, Pahal.2G482000, Pahal.9G306775, Pahal.9G306800, Pahal.9G307300, Pahal.8G180100, Pahal.2G140000, Pahal.6G008400, Pahal.1G123700, Pahal.9G362650, Pahal.3G033900, Pahal.7G141500, Pahal.3G123250, Pahal.9G402500, Pahal.8G178600, Pahal.8G178700, Pahal.8G178800, Pahal.8G181500, Pahal.9G066000, Pahal.6G182000, Pahal.6G088600, Pahal.6G088700, Pahal.9G101400, Pahal.2G367600, Pahal.4G295900

Pathway name: photosynthesis light reactions

Identifier: PWY-101
Pathway class: Electron Transfer Chains; Photosynthesis
Part of: oxygenic photosynthesis
Expected taxonomic range: Cyanobacteriota; Dictyochophyceae; Glaucocystophyceae; Chlorarachniophyceae; Raphidophyceae; Eustigmatophyceae; Dinophyceae; Chromerida; Bacillariophyta; Cryptophyta; Haptophyceae; Xanthophyceae; Chlorophyta; Euglenozoa; Rhodophyta; Phaeophyceae; Chrysophyceae; Bacteria; Viridiplantae
Evidence in the reference record: experimental

Summary (from the reference record of this pathway):
Photosynthesis is composed of two processes, the light reactions and the dark reactions. The light reactions take place in the two photosystems - photosystem I and photosystem II, where light energy is harvested and is used to power the transfer of electrons from water, via a series of electron donors and acceptors, to the final acceptor NADP+, which is reduced to NADPH. The NADPH generated by the light reactions is used for sugar synthesis in the dark reactions. The light reactions also generate a proton motive force across the thylakoid membrane, and the proton gradient is used to synthesize ATP. There are two general chemical reactions involved in the light reactions: water oxidation in photosystem II, and NADP reduction in photosystem I. Both of the photosystems are large multiprotein complexes contained within the thylakoid membranes of all types of plants, algae and cyanobacteria, and both photosystems capture the light by means of large antennae systems, consisting of chlorophylls and carotenoids. Photosystem II (PSII) utilizes solar energy for splitting water molecules, and transfers the electrons obtained from the water molecule via an electron transfer chain that ends with a plastoquinone. The excitation of the photosystem II reaction center (RC) via light absorption by chlorophylls in the antenna drives the transfer of a very high potential electron from the cluster of four chlorophylls bound to the D1- and D2-proteins (known as P680) to a pheophytin acceptor, resulting in a P680* radical. The radical transfers the electron to a firmly bound a plastoquinone (PQ) called QA, which transfers it to a second, not firmly bound PQ, called QB. When QB is fully reduced and protonated to PLASTOQUINOL-1 (PQH2) form, it diffuses from the QB-binding site into the lipid matrix of the membrane (for more information see photosystem II). The path between the two photosystems is not direct. The QB plastoquinone first transfers the electrons to a third complex, the plastoquinol--plastocyanin reductase (better known as the cytochrome b6f complex monomer), where the electrons are transferred to the protein plastocyanin. Finally plastocyanin travels to photosystem I, and delivers the electrons to one of its components, P700, which is located on the inside of the thylakoids (the lumen). photosystem I (PS I) catalyzes the light driven electron transfer from plastocyanin to a ferredoxin, which is on the stromal side of the membrane. As in photosystem II, photosystem I performs both light capturing and electron transfer. The light capturing is performed by the large antenna system that consists of 90 antenna chlorophylls and 22 carotenoids. The electron transport chain consists of six chlorophylls, two phylloquinones and three [4Fe-4S] iron-sulfur clusters. The electron transfer chain of PS I starts with P700, a heterodimer of a chlorophyll a and a chlorophyll a' (the C13 epimer of chlorophyll a). As in photosystem II, a high energy electron is removed from P700 after excitation by light, and that electron is transferred through the system. The role of the electron delivered from photosystem II by plastocyanin is to re-reduce P700. From P700 the electron is transferred stepwise to A (a chlorophyll a molecule), A0 (another chlorophyll a molecule), A1 (a phylloquinone molecule) and then through three 4Fe4S clusters, named FX, FA and FB. From the terminal 4Fe4S cluster, FB, the electron is transferred to the 2Fe2S cluster of a ferredoxin, which leaves photosystem I and transfers the electron to the ferredoxin-NADP oxidoreductase (EC 1.18.1.2), where NADP+ is finally reduced to NADPH. Under conditions of iron limitation, a flavodoxin may replace the ferredoxin [PMID 15977059]. Cyanobacterial PS I can exist in both trimeric and monomeric forms. The trimeric form has been shown to be the prominent oligomeric state at low light intensity. The monomeric unit of PSI from Synechococcus elongatus consists of 12 protein subunits, to which 127 cofactors are non-covalently bound. Some components of photosystem I and photosystem II in plants are different from those in photosynthetic microbes.
